One subsystem of EMBL GEMs Facklamia miroungae ATCC BAA 466, a genome-scale metabolic model of Facklamia miroungae ATCC BAA 466: 13 reactions and 6 genes.
The model file names no subsystems; reactions are grouped by the subsystem or pathway that their identifiers have in BiGG, VMH, KEGG or MetaCyc, so a group may be only a fragment of its pathway.

reaction | equation | compartment | EC | gene rule | PMID
Cadmium (+2) transport in via permease (no H+) | Cadmium [periplasm] → Cadmium [cytosol] | several | - | WP_090289395.1 | -
Chloride transport out via proton antiport (2:1) (periplasm) | H+ [cytosol] + 2 Chloride [periplasm] → 2 Chloride [cytosol] + H+ [periplasm] | several | - | WP_090289202.1 | -
Copper transport in via permease (no H+) | Cu2+ [periplasm] → Cu2+ [cytosol] | several | - | WP_090289395.1 | -
Hydrogen sulfide oxidation | Hydrogen sulfide + 2 O2 → 2 H+ + Sulfate | cytosol | - | - | -
Magnesium (Mg+2) ABC transporter (ubtake, periplasm) | ATP [cytosol] + H2O [cytosol] + Magnesium [periplasm] → ADP [cytosol] + H+ [cytosol] + Magnesium [cytosol] + Phosphate [cytosol] | several | 3.6.3.2 | WP_090289601.1 or WP_090289930.1 | -
Manganese transport in via permease (no H+) | Mn2+ [periplasm] → Mn2+ [cytosol] | several | - | WP_090289395.1 | -
Sodium proton antiporter (H:NA is 1.5) (periplasm) | 2 Sodium [cytosol] + 3 H+ [periplasm] → 3 H+ [cytosol] + 2 Sodium [periplasm] | several | - | - | -
Ammonia reversible transport (periplasm) | Ammonium [periplasm] ⇌ Ammonium [cytosol] | several | - | none (spontaneous) | -
O2 transport via diffusion (periplasm) | O2 [periplasm] ⇌ O2 [cytosol] | several | - | none (spontaneous) | -
Cobalt (Co+2) ABC transporter (periplasm) | ATP [cytosol] + Co2+ [cytosol] + H2O [cytosol] → ADP [cytosol] + H+ [cytosol] + Phosphate [cytosol] + Co2+ [periplasm] | several | - | WP_090288920.1 | -
Cobalt transport in via permease (no H+) | Co2+ [periplasm] → Co2+ [cytosol] | several | - | WP_090289395.1 | -
Zinc (Zn+2) ABC transporter, efflux (periplasm) | ATP [cytosol] + H2O [cytosol] + Zinc [cytosol] → ADP [cytosol] + H+ [cytosol] + Phosphate [cytosol] + Zinc [periplasm] | several | 3.6.3.5 | WP_090289695.1 | -
Zinc transport in via permease (no H+) | Zinc [periplasm] → Zinc [cytosol] | several | - | WP_090289395.1 | -

Genes: WP_090289395.1, WP_090289202.1, WP_090288920.1, WP_090289601.1, WP_090289930.1, WP_090289695.1

Subsystem: Inorganic Ion Transport and Metabolism